Organism: Petunia axillaris
Source: MapMan bin assignment (PLAZA 5.0)

Hydrolase (1):
Peaxi162Scf00471g00004

MapMan bin: Phytohormone action > auxin > biosynthesis > indole-3-acetamide (IAM) pathway
Identifier: 11.2.1.2
Parent bin: Phytohormone action > auxin > biosynthesis
Child terms with annotated genes: Phytohormone action > auxin > biosynthesis > indole-3-acetamide (IAM) pathway > indole-3-acetamide hydrolase (1)
